# Protein homeostasis > ubiquitin-proteasome system > ubiquitin-fold protein deconjugation > ubiquitin deconjugation > UBP deubiquitinase activities > deubiquitinase (UBP15-21)

Organism: Trochodendron aralioides
Source: MapMan bin assignment (PLAZA 5.0)

Genes assigned to this bin (6):
- TAR383G0762
- TAR625G1132
- TAR381G0148
- TAR626G1189
- TAR376G0948
- TAR628G1265

Identifier: 19.2.3.1.1.6
Parent bin: Protein homeostasis > ubiquitin-proteasome system > ubiquitin-fold protein deconjugation > ubiquitin deconjugation > UBP deubiquitinase activities
